EMBL GEMs Rubritalea marina DSM 17716: Energy Metabolism
Organism: Rubritalea marina DSM 17716
4 reactions and 2 genes.
The model file names no subsystems; reactions are grouped by the subsystem or pathway that their identifiers have in BiGG, VMH, KEGG or MetaCyc, so a group may be only a fragment of its pathway.

1. Quinon:iron(III) oxidoreductase (FERIRDe)
   2 Fe3+ [extracellular space] + Ubiquinol [cytosol] → 2 Fe2+ [extracellular space] + 2 H+ [extracellular space] + Ubiquinone [cytosol]

2. NADH dehydrogenase (NADHDH)
   3 H+ [cytosol] + Nicotinamide adenine dinucleotide - reduced [cytosol] + Ubiquinone [cytosol] → Nicotinamide adenine dinucleotide [cytosol] + 2 H+ [extracellular space] + Ubiquinol [cytosol]
   Genes: WP_018969143.1 or WP_018969144.1

3. Cytochrome-c oxidase (2 protons translocated) periplasm (CYOO2pp), EC 1.9.3.1
   4 H+ [cytosol] + 0.5 O2 [cytosol] + 2 Ferrocytochrome C [cytosol] → H2O [cytosol] + 2 H+ [periplasm] + 2 Ferricytochrome c [cytosol]

4. Menaquinone cytochrome oxidoreductase (periplasmic) 3 proton translocated / 2e- (CYTMQOR3pp)
   H+ [cytosol] + Menaquinol 8 [cytosol] + 2 Ferricytochrome c [cytosol] → Menaquinone 8 [cytosol] + 3 H+ [periplasm] + 2 Ferrocytochrome C [cytosol]

Genes: WP_018969143.1, WP_018969144.1